A KEGG organism pathway
Organism: Metamycoplasma arthritidis (Prokaryotes > Bacteria > Mycoplasmatota > Metamycoplasma)
Genes are placed on KEGG's reference pathway by orthology. The organism may not use every step.

Reactions:
  10-Formyltetrahydrofolate => 5,10-Methenyltetrahydrofolate. 5,10-Methenyltetrahydrofolate + H2O <=> 10-Formyltetrahydrofolate + H+ (R01655, EC 3.5.4.9). Catalysed by methylenetetrahydrofolate dehydrogenase (NADP+) / methenyltetrahydrofolate cyclohydrolase: folD (MARTH_orf383).
  5,10-Methenyltetrahydrofolate => 5,10-Methylenetetrahydrofolate. 5,10-Methylenetetrahydrofolate + NADP+ <=> 5,10-Methenyltetrahydrofolate + NADPH (R01220, EC 1.5.1.5). Catalysed by methylenetetrahydrofolate dehydrogenase (NADP+) / methenyltetrahydrofolate cyclohydrolase: folD.
  Acetyl phosphate <=> Acetate. ATP + Acetate <=> ADP + Acetyl phosphate (R00315, EC 2.7.2.1). Catalysed by acetate kinase: ackA (MARTH_orf686).

This pathway is Carbon fixation pathways in prokaryotes - Metamycoplasma arthritidis.
KEGG pathway mat00720
Class: Metabolism > Energy metabolism
